Organism: Oryza nivara

Inferred computationally, by protein orthology, from the curated rice pathway; names of forms and residue numbers follow that pathway's proteins.

Steps in order:

Reaction 1: shikimate-kinase
Reaction: SKM + ATP -> SKMP + ADP
Takes place in: plastid stroma
Catalyst: Shikimate kinase, shikimate kinase activity (EC 2.7.1.71)
Where:
  SKM = shikimic acid
  SKMP = 3-phosphoshikimic acid
  Shikimate kinase = any of ONIVA04G25310, ONIVA02G16290, ONIVA06G04440, ONIVA10G21370, ONIVA06G09260
Followed by: step 2

Reaction 2: 3-phosphoshikimate 1-carboxyvinyltransferase
Reaction: SKMP + PEP -> 5-enolpyruvyl-shikimate-3-phosphate + Pi
Takes place in: plastid stroma
Catalyst: ONIVA06G02600, 3-phosphoshikimate 1-carboxyvinyltransferase activity (EC 2.5.1.19)
Where:
  PEP = phosphonatoenolpyruvate
  5-enolpyruvyl-shikimate-3-phosphate = 5-O-(1-carboxyvinyl)-3-phosphoshikimic acid
Followed by: step 3

Reaction 3: Chorismate synthase
Reaction: 5-enolpyruvyl-shikimate-3-phosphate + Pi -> CRSM
Takes place in: plastid stroma
Catalyst: ONIVA03G11600, chorismate synthase activity (EC 4.2.3.5)
Where:
  CRSM = chorismic acid

Reaction 4: 2-dehydro-3-deoxyphosphoheptonate aldolase
Reaction: D-erythrose-4-phosphate + H2O + PEP -> 3-deoxy-D-arabino-heptulosonate-7-phosphate + Pi
Takes place in: plastid stroma
Catalyst: 3-deoxy-7-phosphoheptulonate synthase, 3-deoxy-7-phosphoheptulonate synthase activity (EC 2.5.1.54)
Where:
  3-deoxy-D-arabino-heptulosonate-7-phosphate = 7-phospho-2-dehydro-3-deoxy-D-arabino-heptonic acid
  3-deoxy-7-phosphoheptulonate synthase = any of ONIVA03G21670, ONIVA10G21310, ONIVA03G21220, ONIVA07G22070
Followed by: step 5

Reaction 5: 3-dehydroquinate synthase
Reaction: 3-deoxy-D-arabino-heptulosonate-7-phosphate -> 3DHQ + Pi
Takes place in: plastid stroma
Catalyst: ONIVA09G19100, 3-dehydroquinate synthase activity (EC 4.2.3.4)
Where:
  3DHQ = 3-dehydroquinate

Members (12): ONIVA02G16290, ONIVA03G11600, ONIVA03G21220, ONIVA03G21670, ONIVA04G25310, ONIVA06G02600, ONIVA06G04440, ONIVA06G09260, ONIVA07G22070, ONIVA09G19100, ONIVA10G21310, ONIVA10G21370

Name of the pathway: Chorismate biosynthesis
Plant Reactome R-ONI-1119430; GO: chorismate biosynthetic process (GO:0009423)

Part of: Amino acid biosynthesis